A KEGG organism pathway
Organism: Blautia obeum (Prokaryotes > Bacteria > Clostridia > Blautia)
Genes are placed on KEGG's reference pathway by orthology. The organism may not use every step.

Reaction sequence 1 (genes listed for only part of it):
1. D-Glyceraldehyde 3-phosphate + Pyruvate <=> 1-Deoxy-D-xylulose 5-phosphate. Pyruvate + D-Glyceraldehyde 3-phosphate <=> 1-Deoxy-D-xylulose 5-phosphate + CO2 (R05636, EC 2.2.1.7). Catalysed by 1-deoxy-D-xylulose-5-phosphate synthase: CK5_06860.
2. 1-Deoxy-D-xylulose 5-phosphate => 2-C-Methyl-D-erythritol 4-phosphate. 2-C-Methyl-D-erythritol 4-phosphate + NADP+ <=> 1-Deoxy-D-xylulose 5-phosphate + NADPH + H+ (R05688, EC 1.1.1.267). Catalysed by 1-deoxy-D-xylulose-5-phosphate reductoisomerase: CK5_30100.
3. 2-C-Methyl-D-erythritol 4-phosphate => 4-(Cytidine 5'-diphospho)-2-C-methyl-D-erythritol. 2-C-Methyl-D-erythritol 4-phosphate + CTP <=> 4-(Cytidine 5'-diphospho)-2-C-methyl-D-erythritol + Diphosphate (R05633, EC 2.7.7.60). Catalysed by 2-C-methyl-D-erythritol 4-phosphate cytidylyltransferase: CK5_34820.
4. 4-(Cytidine 5'-diphospho)-2-C-methyl-D-erythritol => 2-Phospho-4-(cytidine 5'-diphospho)-2-C-methyl-D-erythritol. 4-(Cytidine 5'-diphospho)-2-C-methyl-D-erythritol + ATP <=> 2-Phospho-4-(cytidine 5'-diphospho)-2-C-methyl-D-erythritol + ADP (R05634, EC 2.7.1.148). Catalysed by 4-diphosphocytidyl-2-C-methyl-D-erythritol kinase: CK5_13010.
5. 2-Phospho-4-(cytidine 5'-diphospho)-2-C-methyl-D-erythritol => 2-C-Methyl-D-erythritol 2,4-cyclodiphosphate. 2-Phospho-4-(cytidine 5'-diphospho)-2-C-methyl-D-erythritol <=> 2-C-Methyl-D-erythritol 2,4-cyclodiphosphate + CMP (R05637, EC 4.6.1.12). Catalysed by 2-C-methyl-D-erythritol 2,4-cyclodiphosphate synthase: CK5_09870.
6. 2-C-Methyl-D-erythritol 2,4-cyclodiphosphate => 1-Hydroxy-2-methyl-2-butenyl 4-diphosphate. 2-C-Methyl-D-erythritol 2,4-cyclodiphosphate + 2 Reduced ferredoxin <=> 1-Hydroxy-2-methyl-2-butenyl 4-diphosphate + H2O + 2 Oxidized ferredoxin (R08689, EC 1.17.7.1). Catalysed by (E)-4-hydroxy-3-methylbut-2-enyl-diphosphate synthase: CK5_03010. Alternatively: 1-Hydroxy-2-methyl-2-butenyl 4-diphosphate + H2O + Oxidized flavodoxin <=> 2-C-Methyl-D-erythritol 2,4-cyclodiphosphate + Reduced flavodoxin (R10859, EC 1.17.7.3). Catalysed by (E)-4-hydroxy-3-methylbut-2-enyl-diphosphate synthase: CK5_03010.
7. 1-Hydroxy-2-methyl-2-butenyl 4-diphosphate => Isopentenyl diphosphate. 1-Hydroxy-2-methyl-2-butenyl 4-diphosphate + 2 Reduced ferredoxin + 2 H+ <=> Isopentenyl diphosphate + 2 Oxidized ferredoxin + H2O (R05884, EC 1.17.7.4). Catalysed by 4-hydroxy-3-methylbut-2-en-1-yl diphosphate reductase: CK5_25640.
8. Isopentenyl diphosphate <=> Dimethylallyl diphosphate. Reaction R01123. No gene is listed for this step.

Further reactions:
Acetyl-CoA <=> Acetoacetyl-CoA. 2 Acetyl-CoA <=> CoA + Acetoacetyl-CoA (R00238, EC 2.3.1.9). Catalysed by acetyl-CoA C-acetyltransferase: CK5_34040, CK5_34050, CK5_34200.
1-Hydroxy-2-methyl-2-butenyl 4-diphosphate => Dimethylallyl diphosphate. Dimethylallyl diphosphate + 2 Oxidized ferredoxin + H2O <=> 1-Hydroxy-2-methyl-2-butenyl 4-diphosphate + 2 Reduced ferredoxin + 2 H+ (R08210, EC 1.17.7.4). Catalysed by 4-hydroxy-3-methylbut-2-en-1-yl diphosphate reductase: CK5_25640.
trans,trans-Farnesyl diphosphate => di-trans,poly-cis-Undecaprenyl diphosphate. trans,trans-Farnesyl diphosphate + 8 Isopentenyl diphosphate <=> di-trans,poly-cis-Undecaprenyl diphosphate + 8 Diphosphate (R06447, EC 2.5.1.31). Catalysed by undecaprenyl diphosphate synthase: CK5_30120.

This pathway is Terpenoid backbone biosynthesis - Blautia obeum.
KEGG pathway rob00900
Class: Metabolism > Metabolism of terpenoids and polyketides
